Organism: Pyrus bretschneideri
Source: PlantRegMap
Method: promoter motif matches that lie in conserved elements or pass the FunTFBS conservation filter

Targets with a functional binding site (FunTFBS) (2):
Pbr006522.1, Pbr017723.1

Targets with a motif in a conserved element (23):
Pbr000409.1, Pbr000538.1, Pbr000576.1, Pbr001534.1, Pbr003445.1, Pbr003454.1, Pbr005453.1, Pbr010367.1, Pbr010971.1, Pbr011145.1, Pbr011974.1, Pbr013236.1, Pbr015590.1, Pbr016205.1, Pbr017813.1, Pbr020641.1, Pbr022574.1, Pbr023911.1, Pbr026527.1, Pbr026594.1, Pbr036820.1, Pbr038436.1, Pbr039395.1

Regulon: Pbr042479.1 targets
